Organism: Helianthus annuus
Source: MapMan bin assignment (PLAZA 5.0)

Genes assigned to this bin (1):
- HanXRQChr06g0179681

MapMan bin: Protein modification > acetylation > N-terminal acetylase (NatD)
Identifier: 18.2.4
Parent bin: Protein modification > acetylation
